DNA replication in Streptomyces cyaneochromogenes

Class: Genetic information processing. Proteins placed by automatic annotation (unreviewed entries).

Member: ribonucleoside-diphosphate reductase (EC 1.17.4.1). Genes: EJ357_30840 (A0A3Q9EW27), EJ357_30835 (A0A3Q9EWX5)
  a 2'-deoxyribonucleoside 5'-diphosphate + [thioredoxin]-disulfide + H2O = a ribonucleoside 5'-diphosphate + [thioredoxin]-dithiol [RHEA:23252]
